Organism: Actinopolymorpha rutila. Proteins placed by automatic annotation (unreviewed entries).

Member: trehalose-phosphatase (EC 3.1.3.12). Genes: F4554_000996 (A0A852Z9F1)
  alpha,alpha-trehalose 6-phosphate + H2O = alpha,alpha-trehalose + phosphate [RHEA:23420]
Other members. Genes: F4554_002611 (A0A852ZCE5)

Pathway: trehalose biosynthesis (glycan biosynthesis) in Actinopolymorpha rutila.
